Organism: Lysinibacillus sphaericus. Proteins placed by automatic annotation (unreviewed entries).

Sub-pathway: XMP from xanthine
Step 1 of 1: xanthine phosphoribosyltransferase (EC 2.4.2.22). Genes: xpt (FC756_20125, A0A4V5TJK7)
  XMP + diphosphate = xanthine + 5-phospho-alpha-D-ribose 1-diphosphate [RHEA:10800]

Pathway: XMP biosynthesis via salvage pathway (purine metabolism) in Lysinibacillus sphaericus.
